Propanoate metabolism - Clostridium innocuum
KEGG pathway ciu00640
Organism: Clostridium innocuum (Prokaryotes > Bacteria > Clostridia > Clostridium)
Projected from a reference pathway through KEGG orthologs, so not all of it need apply to this organism.
Class: Metabolism > Carbohydrate metabolism

[Reactions]
- Propanoyl-CoA <=> Propenoyl-CoA. Electron-transferring flavoprotein + Propanoyl-CoA <=> Reduced electron-transferring flavoprotein + Propenoyl-CoA (R04432, EC 1.3.8.1). Catalysed by butyryl-CoA dehydrogenase: G4D55_11855.
- Oxaloacetate + Propanoyl-CoA <=> 2-Methylcitrate. 2-Methylcitrate + CoA <=> Propanoyl-CoA + Oxaloacetate + H2O (R00931, EC 2.3.3.5). Catalysed by 2-methylcitrate synthase: G4D55_13960.
- Propanoyl phosphate <=> Propanoyl-CoA. Propanoyl-CoA + Orthophosphate <=> Propanoyl phosphate + CoA (R00921, EC 2.3.1.8). Catalysed by phosphate acetyltransferase: pta (G4D55_02305), G4D55_11990, pta (G4D55_17635).
- 2-Oxobutanoate <=> Propanoyl-CoA. 2-Oxobutanoate + CoA <=> Propanoyl-CoA + Formate (R06987, EC 2.3.1.54). Catalysed by formate C-acetyltransferase: pflB (G4D55_12015).
- Propanoate <=> Propanoyl-CoA. Acetyl-CoA + Propanoate <=> Acetate + Propanoyl-CoA (R00928, EC 2.8.3.1). Catalysed by propionate CoA-transferase: G4D55_11830.
- Propanoate <=> Propanoyl phosphate. ATP + Propanoate <=> ADP + Propanoyl phosphate (R01353, EC 2.7.2.1). Catalysed by acetate kinase: G4D55_11530.
- Acetyl-CoA => Malonyl-CoA. ATP + Acetyl-CoA + HCO3- <=> ADP + Orthophosphate + Malonyl-CoA (R00742, EC 6.4.1.2). Catalysed by acetyl-CoA carboxylase, biotin carboxylase subunit: accC (G4D55_14300); acetyl-CoA carboxylase carboxyl transferase subunit alpha: G4D55_14290; acetyl-CoA carboxylase carboxyl transferase subunit beta: G4D55_14295; acetyl-CoA carboxylase biotin carboxyl carrier protein: accB (G4D55_14305).
- 2-Hydroxybutanoic acid <=> 2-Oxobutanoate. 2-Hydroxybutanoic acid + NAD+ <=> 2-Oxobutanoate + NADH + H+ (R01000, EC 1.1.1.27). Catalysed by L-lactate dehydrogenase: G4D55_14695, G4D55_14700.
- Hydroxyacetone => Propane-1,2-diol. Propane-1,2-diol + NAD+ <=> Hydroxyacetone + NADH + H+ (R10717, EC 1.1.1.6). Catalysed by glycerol dehydrogenase: G4D55_17005.
- (S)-Lactaldehyde <=> Methylglyoxal. (S)-Lactaldehyde + NAD+ <=> Methylglyoxal + NADH + H+ (R10715, EC 1.1.1.6). Catalysed by glycerol dehydrogenase: G4D55_17005.
- (S)-Lactate <=> Lactoyl-CoA. Lactoyl-CoA + Propanoate <=> (S)-Lactate + Propanoyl-CoA (R01449, EC 2.8.3.1). Catalysed by propionate CoA-transferase: G4D55_11830.

[Compounds on the reference map, across all species]
Acetyl-CoA; Oxaloacetate; Succinate; Thiamin diphosphate; Malonyl-CoA; Succinyl-CoA; beta-Alanine; Propanoyl-CoA; 2-Oxobutanoate; Glycerone phosphate; Propanoate; (S)-Lactate; 3-Oxopropanoate; (S)-Lactaldehyde; Propanal; Acrylic acid; Methylglyoxal; Propane-1,2-diol; (S)-Methylmalonyl-CoA; Propynoate; Lactoyl-CoA; Propenoyl-CoA; 3-Hydroxypropanoate; (R)-Methylmalonyl-CoA; Methylmalonate; 2-Methylcitrate; beta-Alanyl-CoA; Propanoyl phosphate; (Z)-But-2-ene-1,2,3-tricarboxylate; (2S,3R)-3-Hydroxybutane-1,2,3-tricarboxylate; Hydroxyacetone; 3-Hydroxypropionyl-CoA; Propane-1-ol; Propionyladenylate; 2-Hydroxybutanoic acid; 3-Oxopropionyl-CoA; (S)-Methylmalonate semialdehyde; Enzyme N6-(lipoyl)lysine; Enzyme N6-(dihydrolipoyl)lysine; 2-(alpha-Hydroxypropyl)thiamine diphosphate; Enzyme N6-(S-propyldihydrolipoyl)lysine; 2-Methyl-trans-aconitate

[Related pathways]
- Glycolysis / Gluconeogenesis; Citrate cycle (TCA cycle); Glycine, serine and threonine metabolism; Cysteine and methionine metabolism; Valine, leucine and isoleucine degradation; beta-Alanine metabolism; Pyruvate metabolism; C5-Branched dibasic acid metabolism; Pantothenate and CoA biosynthesis
